A KEGG organism pathway
Organism: Necator americanus (New World hookworm) (Eukaryotes > Animals > other Ecdysozoa > Nematodes)
The steps and any description are KEGG's general ones. This genome's genes are matched to them by orthology.

## Interactions and regulation (reference wiring, genes placed by orthology)
* ADP activates NECAME_04758 [STK11].
* NECAME_04758 [STK11] activates NECAME_10734 [PRKAA] group (NECAME_10734 [PRKAA], NECAME_11925 [PRKAB], NECAME_01158 [PRKAG], NECAME_07159 [PRKAG]) and NECAME_10046 [FOXO3] by phosphorylation.
* NECAME_10734 [PRKAA] group activates NECAME_10046 [FOXO3] by phosphorylation.
* AMP activates NECAME_04758 [STK11].
* NECAME_10255 [JNK] activates NECAME_10046 [FOXO3] by phosphorylation.
* NECAME_08246 [PTEN] inhibits Phosphatidylinositol-3,4,5-trisphosphate by dephosphorylation.
* Phosphatidylinositol-3,4,5-trisphosphate activates NECAME_04827 [PDPK1].
* NECAME_04827 [PDPK1] activates NECAME_06436 [AKT] and NECAME_00087 [SGK1]/NECAME_00088 [SGK1] by phosphorylation.
* NECAME_00087 [SGK1]/NECAME_00088 [SGK1] inhibits NECAME_10046 [FOXO3] by phosphorylation.
* NECAME_06436 [AKT] inhibits NECAME_10046 [FOXO3] by phosphorylation.
* NECAME_09782 [P38] activates NECAME_10046 [FOXO3] by phosphorylation.
* NECAME_12957 [PRMT1] activates NECAME_10046 [FOXO3] by methylation.
* NECAME_01090 [USP7] inhibits NECAME_10046 [FOXO3].
* NECAME_10046 [FOXO3] induces expression of NECAME_02319 [CCNB3], NECAME_09217 [PLK1]/NECAME_11948 [PLK1]/NECAME_13476 [PLK4], NECAME_06701 [BNIP3], NECAME_12622 [ATG12], NECAME_13711 [GABARAP], NECAME_15400 [katE], NECAME_04374 [SOD2], NECAME_11803 [pckA]/NECAME_13189 [pckA] and NECAME_08587 [FBXO25_32].
* NECAME_12048 [EGFR] activates NECAME_09671 [GRB2].
* NECAME_09671 [GRB2] activates NECAME_07252 [SOS].
* NECAME_07252 [SOS] activates NECAME_05045 [KRAS]/NECAME_05978 [KRAS].
* NECAME_05045 [KRAS]/NECAME_05978 [KRAS] activates NECAME_16277 [BRAF].
* NECAME_16277 [BRAF] activates NECAME_05191 [MAP2K1] by phosphorylation.
* NECAME_05191 [MAP2K1] activates NECAME_10005 [ERK]/NECAME_10006 [ERK] by phosphorylation.
* NECAME_10005 [ERK]/NECAME_10006 [ERK] inhibits NECAME_10046 [FOXO3] by phosphorylation.

## Genes
* NECAME_04333: kinase domain protein [K04674; EC 2.7.11.30]
* NECAME_01081: MH2 domain protein [K04501]
* NECAME_09559: MH2 domain protein [K04501]
* NECAME_04758: kinase domain protein [K07298; EC 2.7.11.1]
* NECAME_10734: kinase domain protein [K07198; EC 2.7.11.31]
* NECAME_11925: 5'-AMP-activated protein kinase, beta subunit, complex-interacting region [K07199]
* NECAME_01158: CBS domain protein [K07200]
* NECAME_07159: CBS domain protein [K07200]
* NECAME_07741: Bromodomain protein [K04498; EC 2.3.1.48]
* NECAME_02337: transcriptional regulator, Sir2 family [K11411; EC 2.3.1.286]
* NECAME_01090: MATH domain protein [K11838; EC 3.4.19.12]
* NECAME_10255: kinase domain protein [K04440; EC 2.7.11.24]
* NECAME_10663: hypothetical protein [K16172]
* NECAME_04827: hypothetical protein [K06276; EC 2.7.11.1]
* NECAME_08246: hypothetical protein [K01110; EC 3.1.3.16, 3.1.3.48, 3.1.3.67]
* NECAME_06436: kinase domain protein [K04456; EC 2.7.11.1]
* NECAME_00087: kinase domain protein [K13302; EC 2.7.11.1]
* NECAME_00088: kinase domain protein [K13302; EC 2.7.11.1]
* NECAME_10046: hypothetical protein [K09408]
* NECAME_12048: receptor L domain protein [K04361; EC 2.7.10.1]
* NECAME_09671: SH3 domain protein [K04364]
* NECAME_07252: PH domain protein [K03099]
* NECAME_05045: Ras family protein [K07827]
* NECAME_05978: Miro-like protein [K07827]
* NECAME_16277: kinase domain protein [K04365; EC 2.7.11.1]
* NECAME_05191: kinase domain protein [K04368; EC 2.7.12.2]
* NECAME_10005: kinase domain protein [K04371; EC 2.7.11.24]
* NECAME_10006: Mitogen-activated protein kinase 1 family protein [K04371; EC 2.7.11.24]
* NECAME_09782: kinase domain protein [K04441; EC 2.7.11.24]
* NECAME_12957: methyltransferase domain protein [K11434; EC 2.1.1.319]
* NECAME_02319: cyclin domain protein [K21771]
* NECAME_09217: kinase domain protein [K06631; EC 2.7.11.21]
* NECAME_11948: kinase domain protein [K06631; EC 2.7.11.21]
* NECAME_13476: kinase domain protein [K08863; EC 2.7.11.21]
* NECAME_06701: NIP3-like family protein [K15464]
* NECAME_12622: autophagy protein Apg12 [K08336]
* NECAME_13711: gamma-aminobutyric acid receptor-associated protein [K08341]
* NECAME_15400: hypothetical protein [K03781; EC 1.11.1.6]
* NECAME_04374: superoxide dismutase [Mn] [K04564; EC 1.15.1.1]
* NECAME_11803: phosphoenolpyruvate carboxykinase [K01596; EC 4.1.1.32]
* NECAME_13189: phosphoenolpyruvate carboxykinase [K01596; EC 4.1.1.32]
* NECAME_08587: F-box domain protein [K10305]

Name of this pathway: FoxO signaling pathway - Necator americanus (New World hookworm)
KEGG pathway nai04068
Class: Environmental Information Processing > Signal transduction
